# Inositol phosphate metabolism - Rhodovulum sp. P5
KEGG pathway rhc00562
Organism: Rhodovulum sp. P5 (Prokaryotes > Bacteria > Alphaproteobacteria > Rhodovulum)
Projected from a reference pathway through KEGG orthologs, so not all of it need apply to this organism.
Class: Metabolism > Carbohydrate metabolism

Reactions:
1D-myo-Inositol 3-phosphate => myo-Inositol. 1D-myo-Inositol 3-phosphate + H2O <=> myo-Inositol + Orthophosphate (R01187, EC 3.1.3.25). Catalysed by myo-inositol-1(or 4)-monophosphatase: RGUI_3284, RGUI_3698.
Inositol 1-phosphate => myo-Inositol. Inositol 1-phosphate + H2O <=> myo-Inositol + Orthophosphate (R01185, EC 3.1.3.25). Catalysed by myo-inositol-1(or 4)-monophosphatase: RGUI_3284, RGUI_3698.
3-Oxopropanoate => Acetyl-CoA. 3-Oxopropanoate + CoA + NAD+ <=> Acetyl-CoA + CO2 + NADH + H+ (R00705, EC 1.2.1.18, 1.2.1.27). Catalysed by malonate-semialdehyde dehydrogenase (acetylating) / methylmalonate-semialdehyde dehydrogenase: RGUI_3912.
3-Oxopropanoate => Acetyl-CoA. 3-Oxopropanoate + CoA + NADP+ <=> Acetyl-CoA + CO2 + NADPH + H+ (R00706, EC 1.2.1.18). Catalysed by malonate-semialdehyde dehydrogenase (acetylating) / methylmalonate-semialdehyde dehydrogenase: RGUI_3912.
Glycerone phosphate => D-Glyceraldehyde 3-phosphate. D-Glyceraldehyde 3-phosphate <=> Glycerone phosphate (R01015, EC 5.3.1.1). Catalysed by triosephosphate isomerase (TIM): RGUI_3307.
myo-Inositol 4-phosphate => myo-Inositol. myo-Inositol 4-phosphate + H2O <=> myo-Inositol + Orthophosphate (R01186, EC 3.1.3.25). Catalysed by myo-inositol-1(or 4)-monophosphatase: RGUI_3284, RGUI_3698.
